phaeogem Halopteris paniculata: UDP-N-acetyl-D-galactosamine biosynthesis II
Organism: Halopteris paniculata
5 reactions and 17 genes.

1. hexokinase (GLUCOKIN-RXN)
   D-glucopyranose + ATP → D-glucopyranose 6-phosphate + ADP + H+  (cytosol)
   Genes: (H_paniculata_contig1540_3169_1) or (H_paniculata_contig4285_10958_1) or (H_paniculata_contig713_15103_1) or (H_paniculata_contig5919_13543_1)

2. beta-D-Glucose 6-phosphate ketol-isomerase (PGLUCISOM-RXN)
   α-D-glucose 6-phosphate ⇌ β-D-fructofuranose 6-phosphate  (cytosol)
   Genes: (H_paniculata_contig32493_8741_1 and H_paniculata_contig45946_11497_1) or (H_paniculata_contig32493_8741_1) or (H_paniculata_contig45946_11497_1) or (H_paniculata_contig27317_7477_1)

3. N-Acetyl-D-glucosamine 1-phosphate 1,6-phosphomutase (PHOSACETYLGLUCOSAMINEMUT-RXN)
   N-acetyl-D-glucosamine 6-phosphate ⇌ N-acetyl-α-D-glucosamine 1-phosphate  (cytosol)
   Genes: (H_paniculata_contig85_16480_1) or (H_paniculata_contig26799_7327_1)

4. UTP:N-acetyl-alpha-D-glucosamine-1-phosphate uridylyltransferase (NAG1P-URIDYLTRANS-RXN)
   UTP + N-acetyl-α-D-glucosamine 1-phosphate + H+ → UDP-N-acetyl-α-D-glucosamine + diphosphate  (cytosol)
   Genes: (H_paniculata_contig836_16375_1) or (H_paniculata_contig204_5283_1) or (H_paniculata_contig5735_13293_1) or (H_paniculata_contig1209_1323_1) or (H_paniculata_contig660_14475_1 and H_paniculata_contig5735_13293_1) or (H_paniculata_contig10830_533_1) or (H_paniculata_contig6100_13803_1)

5. UDP-N-acetyl-D-glucosamine 4-epimerase (UDP-N-ACETYLGLUCOSAMINE-4-EPIMERASE-RXN)
   UDP-N-acetyl-α-D-glucosamine ⇌ UDP-N-acetyl-α-D-galactosamine  (cytosol)
   Genes: H_paniculata_contig204_5284_1